2015348.3 (emmamglass/ProbioticsAndWomensHealth): Purine metabolism
Organism: Burkholderia aenigmatica
88 reactions and 183 genes.
The model file names no subsystems; reactions are grouped by the subsystem or pathway that their identifiers have in BiGG, VMH, KEGG or MetaCyc, so a group may be only a fragment of its pathway.
Gene identifiers with a prefix, such as the:GQS_05135, appear to be sequence matches in KEGG and can belong to other species.

- APS + ATP -> Sulfate + AppppA + H+ in the cytosol. APS:ATP adenylyltransferase (EC 2.7.7.53), encoded by the:GQS_05135 or fgg:FSB75_12625 or mmal:CKJ54_13250 or pho:PH1001.
- H2O + AppppA <-> 2 ADP in the cytosol. Bis(5'-Nucleosyl)-Tetraphosphatase (Symmetrical) (EC 3.6.1.41), encoded by theh:G7079_11685 or bur:Bcep18194_A3968.
- H2O + AppppA <-> ATP + AMP + H+ in the cytosol. P1,P4-Bis(5'-Adenosyl)-Tetraphosphate Adenylohydrolase (EC 3.6.1.17, 3.6.1.61), encoded by spiu:SPICUR_01430.
- ATP + ADP -> Phosphate + H+ + AppppA in the cytosol. ADP:ATP adenylyltransferase (EC 2.7.7.53), encoded by the:GQS_05135 or fgg:FSB75_12625 or mmal:CKJ54_13250 or pho:PH1001.
- GDP + Phosphoenolpyruvate + H+ <-> Pyruvate + GTP in the cytosol. GTP:pyruvate 2-O-phosphotransferase (EC 2.7.1.40), encoded by bur:Bcep18194_A5958.
- dGDP + Phosphoenolpyruvate + H+ <-> dGTP + Pyruvate in the cytosol. dATP:pyruvate O2-phosphotransferase (EC 2.7.1.40), encoded by bur:Bcep18194_A5958.
- dADP + Phosphoenolpyruvate + H+ <-> dATP + Pyruvate in the cytosol. dATP:pyruvate 2-O-phosphotransferase (EC 2.7.1.40), encoded by bur:Bcep18194_A5958.
- ATP + dADP <-> ADP + dATP in the cytosol. Dadp Phosphotransferase (EC 2.7.4.6), encoded by bur:Bcep18194_A5116.
- ATP + dGDP <-> ADP + dGTP in the cytosol. Dgdp Phosphotransferase (EC 2.7.4.6), encoded by bur:Bcep18194_A5116.
- H2O + dGTP -> PPi + 2 H+ + dGMP in the cytosol. 2'-Deoxyguanosine 5'-triphosphate diphosphohydrolase (EC 3.6.1.-, 3.6.1.19), encoded by bcep:APZ15_08650 or pbq:C3V37_07720 or noh:G5V57_13955 or gct:GC56T3_0826.
- dGMP + H2O -> Deoxyguanosine + Phosphate in the cytosol. 2'-Deoxyguanosine 5'-monophosphate phosphohydrolase (EC 3.1.3.5), encoded by actn:L083_1198 or bmj:BMULJ_01793 or bih:BIP78_1623 or mdv:C5Q96_06450 or ppoy:RE92_06280 or ase:ACPL_680 or bct:GEM_5369.
- ATP + Deoxyguanosine <-> ADP + H+ + dGMP in the cytosol. ATP:deoxyguanosine 5'-phosphotransferase (EC 2.7.1.113), encoded by bcep:APZ15_07365.
- ATP + H+ + dGMP <-> ADP + dGDP in the cytosol. Dgmp Phosphotransferase (EC 2.7.4.12, 2.7.4.8), encoded by bcep:APZ15_08665.
- GDP + trdrd <-> H2O + dGDP + trdox in the cytosol. 2'-Deoxyguanosine 5'-diphosphate:oxidized-thioredoxin (EC 1.17.4.1), encoded by parb:CJU94_37045 or bcon:NL30_21105 or bur:Bcep18194_A3679 or rpf:Rpic12D_4673 or mkr:MKOR_38700 or parb:CJU94_37055.
- ADP + trdrd <-> H2O + dADP + trdox in the cytosol. 2'-Deoxyadenosine 5'-diphosphate:oxidized-thioredoxin (EC 1.17.4.1), encoded by parb:CJU94_37045 or bcon:NL30_21105 or bur:Bcep18194_A3679 or rpf:Rpic12D_4673 or mkr:MKOR_38700 or parb:CJU94_37055.
- ATP + H+ + dAMP <-> ADP + dADP in the cytosol. Atp:Damp Phosphotransferase (EC 2.7.4.11, 2.7.4.3), encoded by bur:Bcep18194_A5879.
- H2O + dGTP <-> Deoxyguanosine + H+ + Triphosphate in the cytosol. dGTP triphosphohydrolase (EC 3.1.5.1), encoded by bmec:WJ16_01600.
- H2O + ATP -> ADP + Phosphate + H+ in the cytosol. 3.6.4.9-RXN (EC 3.6.1.15, 3.6.1.3, 3.6.1.5), encoded by rfs:C1I64_12835 or cob:COB47_2045 or aaxa:NCTC10138_00241 or glj:GKIL_2027 or nhl:Nhal_1696 or thep:DYI95_007855 or llu:AKJ09_10523 or dein:DAAJ005_10710 or obt:OPIT5_21185 or rub:GBA63_18945 or mtai:Mtai_v1c25500 or shd:SUTH_00835 or baz:BAMTA208_16985 or bur:Bcep18194_B0162 or tim:GMBLW1_08140 or bvi:Bcep1808_7191 or pcay:FRD00_24920 or gps:C427_1952 or prf:PeribacterA2_0184 or masw:AM586_11890 or ges:VT84_08615 or hha:Hhal_2185 or hco:LOKO_01610.
- H2O + AMP -> Adenosine + Phosphate in the cytosol. 5'-Nucleotidase (EC 3.1.3.5), encoded by actn:L083_1198 or bmj:BMULJ_01793 or bih:BIP78_1623 or mdv:C5Q96_06450 or ppoy:RE92_06280 or ase:ACPL_680 or bct:GEM_5369.
- Phosphate + Adenosine <-> Adenine + Ribose 1-phosphate in the cytosol. Purine Nucleoside Phosphorylase (EC 2.4.2.1), encoded by bur:Bcep18194_B1300.
- PRPP + Adenine -> PPi + AMP + H+ in the cytosol. ADENPRIBOSYLTRAN-RXN (EC 2.4.2.7, 2.4.2.8), encoded by syf:Synpcc7942_2454 or bcep:APZ15_06515 or bur:Bcep18194_A6114.
- H2O + H+ + Adenine <-> NH3 + HYXN in the cytosol. Adenine aminohydrolase (EC 3.5.4.2), encoded by bur:Bcep18194_A4131 or bcn:Bcen_0541.
- HYXN + H2O + NAD <-> NADH + H+ + XAN in the cytosol. Hypoxanthine:Nad+ Oxidoreductase (EC 1.17.1.4), encoded by pter:C2L65_03785 or bmec:WJ16_26425 or bsu:BSU32510 or mta:Moth_1960 or bur:Bcep18194_A3924 or bcep:APZ15_07810.
- XAN + H2O + NAD <-> Urate + NADH + H+ in the cytosol. Xanthine Dehydrogenase (EC 1.1.1.204, 1.17.1.4), encoded by pter:C2L65_03785 or bmec:WJ16_26425 or bsu:BSU32510 or mta:Moth_1960 or bur:Bcep18194_A3924 or bcep:APZ15_07810.
- NADH + O2 + H+ + Urate -> 5-Hydroxyisourate + H2O + NAD in the cytosol. Urate,Nadh:Oxygen Oxidoreductase (5-Hydroxyisourate Forming) (EC 1.14.13.113), encoded by bcep:APZ15_28455 or bur:Bcep18194_B2537 or kgy:EHF36_08190.
- H2O + 5-Hydroxyisourate <-> 5-Hydroxy-2-oxo-4-ureido-2,5-dihydro-1H-imidazole-5-carboxylate + H+ in the cytosol. Hydroxyisourate Hydrolase (EC 3.5.2.17), encoded by bmu:Bmul_1312.
- H+ + 5-Hydroxy-2-oxo-4-ureido-2,5-dihydro-1H-imidazole-5-carboxylate -> CO2 + Allantoin in the cytosol. Allantoin Synthetase (EC 4.1.1.-), encoded by bur:Bcep18194_A5277.
- Allantoin <-> (R)-Allantoin in the cytosol. (S)(+)-Allantoin racemase (EC 5.1.99.3), encoded by bur:Bcep18194_A5279 or buq:AC233_09140 or bpyr:ABD05_16450.
- PRPP + XAN -> PPi + H+ + XMP in the cytosol. Xmp:Pyrophosphate Phosphoribosyltransferase (EC 2.4.2.22, 2.4.2.8), encoded by bcep:APZ15_06515 or cha:CHAB381_0833.
- XMP + H2O -> Xanthosine + Phosphate in the cytosol. Xanthosine 5'-Phosphate Phosphohydrolase (EC 3.1.3.5), encoded by actn:L083_1198 or bmj:BMULJ_01793 or bih:BIP78_1623 or mdv:C5Q96_06450 or ppoy:RE92_06280 or ase:ACPL_680 or bct:GEM_5369.
- H2O + NAD + IMP <-> NADH + H+ + XMP in the cytosol. IMP dehydrogenase (EC 1.1.1.205), encoded by tko:TK0194 or mmil:sm9_1399 or bur:Bcep18194_A5301.
- ATP + NH3 + XMP -> PPi + AMP + 3 H+ + GMP in the cytosol. Gmp Synthetase (EC 6.3.4.1, 6.3.5.2), encoded by bur:Bcep18194_A3252 or vpe:Varpa_2411 or bur:Bcep18194_A5299.
- GMP + H2O <-> Guanosine + Phosphate in the cytosol. 5'-AMP nucleotidase (EC 3.1.3.5), encoded by actn:L083_1198 or bmj:BMULJ_01793 or bih:BIP78_1623 or mdv:C5Q96_06450 or ppoy:RE92_06280 or ase:ACPL_680 or bct:GEM_5369.
- ATP + H+ + GMP <-> ADP + GDP in the cytosol. Guanylate Kinase (EC 2.7.4.8), encoded by bcep:APZ15_08665.
- H2O + ATP + L-Glutamine + XMP -> PPi + AMP + L-Glutamate + 3 H+ + GMP in the cytosol. GMP synthase (EC 6.3.5.2), encoded by bur:Bcep18194_A3252 or vpe:Varpa_2411 or bur:Bcep18194_A5299.
- XAN + Ribose 1-phosphate -> Phosphate + Xanthosine in the cytosol. Xanthosine:Orthophosphate Ribosyltransferase (EC 2.4.2.-, 2.4.2.1), encoded by bur:Bcep18194_B1300.
- PRPP + HYXN -> PPi + H+ + IMP in the cytosol. Hypoxanthine Phosphoribosyltransferase (EC 2.4.2.8), encoded by bcep:APZ15_06515.
- IMP + H2O <-> Inosine + Phosphate in the cytosol. 5'-AMP nucleotidase (EC 3.1.3.5, 3.1.3.99), encoded by actn:L083_1198 or bmj:BMULJ_01793 or bih:BIP78_1623 or mdv:C5Q96_06450 or ppoy:RE92_06280 or ase:ACPL_680 or bct:GEM_5369.
- GTP + L-Aspartate + IMP -> Adenylosuccinate + Phosphate + GDP + 2 H+ in the cytosol. ADENYLOSUCCINATE-SYNTHASE-RXN (EC 6.3.4.4), encoded by bur:Bcep18194_A5102 or bur:Bcep18194_C6526.
- Adenylosuccinate <-> AMP + Fumarate in the cytosol. 6-N-(1,2-dicarboxyethyl)AMP AMP-lyase (EC 4.3.2.2), encoded by bur:Bcep18194_A3752.
- SAICAR <-> Fumarate + AICAR in the cytosol. 6-N-(1,2-Dicarboxyethyl)Amp Amp-Lyase (EC 4.3.2.2), encoded by bur:Bcep18194_A3752.
- 10-Formyltetrahydrofolate + AICAR <-> FAICAR + Tetrahydrofolate in the cytosol. 10-Formyltetrahydrofolate:5'-phosphoribosyl-5-amino-4- (EC 2.1.2.3), encoded by bcj:BCAL3336.
- 10-Formyltetrahydrofolate + GAR <-> H+ + Tetrahydrofolate + N-Formyl-GAR in the cytosol. Phosphoribosylglycinamide Formyltransferase (EC 2.1.2.2), encoded by bcon:NL30_30800 or sclo:SCLO_1018390 or bcon:NL30_29640 or edu:LIU_07020.
- H2O + ATP + L-Glutamine + N-Formyl-GAR -> ADP + Phosphate + L-Glutamate + H+ + 5'-Phosphoribosylformylglycinamidine in the cytosol. Phosphoribosylformylglycinamidine Synthase (EC 6.3.5.3), encoded by hco:LOKO_01542 or bcep:APZ15_14515.
- 5'-Phosphoribosylformylglycinamidine + ATP <-> ADP + Phosphate + H+ + AIR in the cytosol. Phosphoribosylformylglycinamidine Cyclo-Ligase (EC 6.3.3.1), encoded by ruk:A4V00_16220 or bcj:BCAL3261.
- AIR + ATP + H2CO3 -> 5-phosphoribosyl-5-carboxyaminoimidazole + ADP + Phosphate + 2 H+ in the cytosol. 5-Amino-1-(5-Phospho-D-Ribosyl)Imidazole:Carbon-Dioxide Ligase (Adp-Forming) (EC 6.3.4.18), encoded by bur:Bcep18194_A5954.
- FAICAR -> H2O + IMP in the cytosol. IMP 1,2-hydrolase (decyclizing) (EC 2.1.2.3, 3.5.4.10), encoded by bcj:BCAL3336.
- HYXN + Ribose 1-phosphate -> Phosphate + Inosine in the cytosol. Inosine:Phosphate Alpha-D-Ribosyltransferase (EC 2.4.2.1, 2.4.2.15), encoded by bur:Bcep18194_B1300.
- H2O + AMP <-> alpha-D-Ribose 5-phosphate + Adenine in the cytosol. Amp Phosphoribohydrolase (EC 3.2.2.4), encoded by cola:DBO93_11300 or bcep:APZ15_19935.
- Guanine + Ribose 1-phosphate -> Phosphate + Guanosine in the cytosol. Purine Nucleoside Phosphorylase (EC 2.4.2.1, 2.4.2.15), encoded by bur:Bcep18194_B1300.
- ATP + Adenosine -> ADP + AMP + H+ in the cytosol. ADENOSINE-KINASE-RXN (EC 2.7.1.20, 2.7.1.74), encoded by bcon:NL30_21090.
- dAMP + H2O -> Deoxyadenosine + Phosphate in the cytosol. 2'-Deoxyadenosine 5'-monophosphate phosphohydrolase (EC 3.1.3.5), encoded by actn:L083_1198 or bmj:BMULJ_01793 or bih:BIP78_1623 or mdv:C5Q96_06450 or ppoy:RE92_06280 or ase:ACPL_680 or bct:GEM_5369.
- ADPribose + H2O -> ribose-5-phosphate + AMP + 2 H+ in the cytosol. Adp-Ribose Pyrophosphatase (EC 3.6.1.-, 3.6.1.13, 3.6.1.21), encoded by bur:Bcep18194_A5562 or rle:RL1593 or ape:APE_2080.1 or bana:BARAN1_0077.
- ATP -> cAMP + PPi + H+ in the cytosol. Adenylate Cyclase, Nucleus (EC 4.6.1.1), encoded by tom:BWR18_03095 or fri:FraEuI1c_6737 or oac:Oscil6304_5106 or moc:BB934_40155 or msl:Msil_1887 or oni:Osc7112_0678 or rhl:LPU83_pLPU83d0820 or tig:THII_1930 or lep:Lepto7376_4199 or mic:Mic7113_3606 or dja:HY57_20730 or bof:FQV39_14950 or pga:PGA1_c33620 or aba:Acid345_2395 or len:LEP3755_10520 or rca:Rcas_3177 or mmes:MMSR116_21660 or rhz:RHPLAN_69280 or cap:CLDAP_05270 or arp:NIES39_E02730 or noh:G5V57_28390 or sulr:B649_05835 or rsi:Runsl_2787 or rhz:RHPLAN_22740 or bok:DM82_134 or reh:H16_A0674 or meso:BSQ44_06400 or len:LEP3755_66330 or lfs:HFV01_24045 or same:SAMCFNEI73_pA0217 or fae:FAES_1872 or cyt:cce_4928 or mic:Mic7113_2205 or mic:Mic7113_1899 or pser:ABRG53_f005 or ter:Tery_3412 or rga:RGR602_CH00817 or psin:CAK95_11700 or rrs:RoseRS_2694 or oxy:HCG48_15465 or hyg:AUC43_15555.
- H2O + cAMP -> AMP + H+ in the cytosol. Adenosine 3',5'-Phosphate 5'-Nucleotidohydrolase, Nucleus (EC 3.1.4.17, 3.1.4.53), encoded by nao:Y958_17400 or bcn:Bcen_0749 or nko:Niako_0641 or phh:AFB00_23475.
- GTP -> cGMP + PPi + H+ in the cytosol. Guanylate Cyclase, Nucleus (EC 4.6.1.1, 4.6.1.2), encoded by tom:BWR18_03095 or fri:FraEuI1c_6737 or oac:Oscil6304_5106 or moc:BB934_40155 or msl:Msil_1887 or oni:Osc7112_0678 or rhl:LPU83_pLPU83d0820 or tig:THII_1930 or lep:Lepto7376_4199 or mic:Mic7113_3606 or dja:HY57_20730 or bof:FQV39_14950 or pga:PGA1_c33620 or aba:Acid345_2395 or len:LEP3755_10520 or rca:Rcas_3177 or mmes:MMSR116_21660 or rhz:RHPLAN_69280 or cap:CLDAP_05270 or arp:NIES39_E02730 or noh:G5V57_28390 or sulr:B649_05835 or rsi:Runsl_2787 or rhz:RHPLAN_22740 or bok:DM82_134 or reh:H16_A0674 or meso:BSQ44_06400 or len:LEP3755_66330 or lfs:HFV01_24045 or same:SAMCFNEI73_pA0217 or fae:FAES_1872 or cyt:cce_4928 or mic:Mic7113_2205 or mic:Mic7113_1899 or pser:ABRG53_f005 or ter:Tery_3412 or rga:RGR602_CH00817 or psin:CAK95_11700 or rrs:RoseRS_2694 or oxy:HCG48_15465 or hyg:AUC43_15555.
- PPi + APS -> ATP + Sulfate in the cytosol. Sulfate Adenylyltransferase (EC 2.7.7.4), encoded by nio:NITINOP_1277 or rpx:Rpdx1_0803 or maqu:Maq22A_c18930 or brq:CIT40_27720 or mtea:DK419_27425 or pmob:HG718_01310 or rpt:Rpal_0824 or bur:Bcep18194_A5802 or bcon:NL30_25600 or bur:Bcep18194_A5495 or slac:SKTS_36270 or rop:ROP_09870 or nmv:NITMOv2_0338 or bcn:Bcen_1861.
- ATP + APS <-> 3-phosphoadenylylsulfate + ADP + H+ in the cytosol. Adenylylsulfate Kinase (EC 2.7.1.25), encoded by nio:NITINOP_1277 or rpx:Rpdx1_0803 or brq:CIT40_27720 or pmob:HG718_01310 or rpt:Rpal_0824 or bcon:NL30_25600 or bcon:NL30_11875 or rop:ROP_09870 or nmv:NITMOv2_0338.
- IDP + ATP <-> ITP + ADP in the cytosol. ATP:IDP phosphotransferase (EC 2.7.4.6), encoded by bur:Bcep18194_A5116.
- H2O + ITP -> PPi + 2 H+ + IMP in the cytosol. Inosine 5'-triphosphate pyrophosphohydrolase (EC 3.6.1.-, 3.6.1.19, 3.6.1.8), encoded by bcep:APZ15_08650 or pbq:C3V37_07720 or noh:G5V57_13955 or gct:GC56T3_0826 or hco:LOKO_01610.
- ->. ATP:ADP phosphatransferase, encoded by bur:Bcep18194_A5116. Closed in the default model.
- ATP + GDP <-> ADP + GTP in the cytosol. Gdp Phosphotransferase (EC 2.7.4.6), encoded by bur:Bcep18194_A5116.
- dIDP + ATP <-> dITP + ADP in the cytosol. Atp:Didp Phosphotransferase (EC 2.7.4.6), encoded by bur:Bcep18194_A5116.
- H2O + dITP -> dIMP + PPi + 2 H+ in the cytosol. 2'-Deoxyinosine-5'-triphosphate pyrophosphohydrolase (EC 3.6.1.-, 3.6.1.19), encoded by bcep:APZ15_08650 or pbq:C3V37_07720 or noh:G5V57_13955 or gct:GC56T3_0826.
- ATP + GTP <-> Guanosine 5'-triphosphate,3'-diphosphate + AMP + 2 H+ in the cytosol. Gtp Diphosphokinase (EC 2.7.6.5), encoded by ccup:BKK81_12205 or bur:Bcep18194_A4109 or bcep:APZ15_11195 or bur:Bcep18194_C6634.
- H2O + Guanosine 5'-triphosphate,3'-diphosphate -> Guanosine 3',5'-bis(diphosphate) + Phosphate + H+ in the cytosol. Guanosine-5'-Triphosphate,3'-Diphosphate Pyrophosphatase (EC 3.6.1.11, 3.6.1.40), encoded by tav:G4V39_10830 or bcep:APZ15_10245 or tid:Thein_0147.
- H2O + Guanosine 3',5'-bis(diphosphate) -> PPi + GDP in the cytosol. Guanosine-3',5'-bis(diphosphate) 3'-pyrophosphohydrolase (EC 3.1.7.2), encoded by bur:Bcep18194_A4109 or bur:Bcep18194_C6634.
- Guanine + PRPP -> PPi + H+ + GMP in the cytosol. Diphosphate 5-Phospho-Alpha-D-Ribosyltransferase (EC 2.4.2.22, 2.4.2.7, 2.4.2.8), encoded by syf:Synpcc7942_2454 or bcep:APZ15_06515 or bur:Bcep18194_A6114 or cha:CHAB381_0833.
- 5-Amino-4-imidazolecarboxyamide + PRPP -> AICAR + PPi + H+ in the cytosol. 1-(5'-Phosphoribosyl)-5-Amino-4-Imidazolecarboxamide:Pyrophosphate Phosphoribosyltransferase (EC 2.4.2.7), encoded by syf:Synpcc7942_2454 or bur:Bcep18194_A6114.
- 5'-Phosphoribosyl-4-carboxy-5-aminoimidazole -> 5-phosphoribosyl-5-carboxyaminoimidazole + H+ in the cytosol. 5-carboxyamino-1-(5-phospho-D-ribosyl)imidazole carboxymutase (EC 5.4.99.18), encoded by bcon:NL30_26190.
- Ureidoglycine + H2O -> NH3 + Ureidoglycolate in the cytosol. Ureidoglycine Aminohydrolase (EC 3.5.3.-, 3.5.3.26), encoded by bur:Bcep18194_B0211.
- Ureidoglycolate <-> Glyoxalate + Urea in the cytosol. Ureidoglycolase (EC 4.3.2.3), encoded by bur:Bcep18194_A5275 or plul:FOB45_19490 or bur:Bcep18194_B0137 or bpyr:ABD05_08810.
- Allantoate + H2O <-> Urea + Ureidoglycolate in the cytosol. Allantoate Amidinohydrolase (EC 3.5.3.4), encoded by bcon:NL30_20865 or bur:Bcep18194_A5276.
- H2O + GTP -> PPi + 2 H+ + GMP in the cytosol. GTP diphosphohydrolase (diphosphate-forming) (EC 3.6.1.19, 3.6.1.8), encoded by bcep:APZ15_08650 or pbq:C3V37_07720 or noh:G5V57_13955 or gct:GC56T3_0826 or hco:LOKO_01610.
- H2O + L-Glutamine + PRPP -> 5-Phosphoribosylamine + PPi + L-Glutamate + H+ in the cytosol. Glutamine Ribosylpyrophosphate 5-Phosphate Amidotransferase (EC 2.4.2.14), encoded by bur:Bcep18194_B2118.
- ATP + Glycine + 5-Phosphoribosylamine -> ADP + Phosphate + H+ + GAR in the cytosol. Phosphoribosylglycinamide Synthetase (EC 6.3.4.13), encoded by bcon:NL30_29520.
- (S)-(+)-allantoin + H2O -> H+ + Allantoate in the cytosol. Allantoinase (EC 3.5.2.5), encoded by bur:Bcep18194_A5278.
- 2',3'-Cyclic GMP + H2O <-> Gp + H+ in the cytosol. 2',3'-Cyclic GMP 3'-nucleotidohydrolase (EC 3.1.4.16), encoded by bur:Bcep18194_A6244.
- H2O + Gp -> Phosphate + Guanosine in the cytosol. 3'-nucleotidase (GMP) (EC 3.1.3.6), encoded by bur:Bcep18194_A6244.
- 2',3'-Cyclic AMP + H2O <-> 3'-AMP + H+ in the cytosol. 2',3'-Cyclic AMP 3'-nucleotidohydrolase (EC 3.1.4.16), encoded by bur:Bcep18194_A6244.
- H2O + 3'-AMP -> Phosphate + Adenosine in the cytosol. 3'-Adenosine monophosphate phosphohydrolase (EC 3.1.3.6), encoded by bur:Bcep18194_A6244.
- ATP + AMP + H+ <-> 2 ADP in the cytosol. Adenylokinase (EC 2.7.4.3), encoded by bur:Bcep18194_A5879.
- H2O + H+ + Guanine -> NH3 + XAN in the cytosol. Guanine Deaminase (EC 3.5.4.3), encoded by bos:BSY19_1804 or bcep:APZ15_08790 or bur:Bcep18194_B2814.
- ATP + L-Aspartate + 5'-Phosphoribosyl-4-carboxy-5-aminoimidazole -> ADP + Phosphate + 2 H+ + SAICAR in the cytosol. Phosphoribosylaminoimidazole-Succinocarboxamide Synthetase (EC 6.3.2.6), encoded by bcep:APZ15_01025.
- XppppX + H2O -> H+ + XMP + XTP in the cytosol. P1,P4-Bis(5'-nucleosyl)-tetraphosphate nucleotidohydrolase (EC 3.6.1.17), encoded by spiu:SPICUR_01430.
- XTP + H2O -> PPi + 2 H+ + XMP in the cytosol. XTP pyrophosphohydrolase (EC 3.6.1.-, 3.6.1.19, 3.6.1.66), encoded by bcep:APZ15_08650 or pbq:C3V37_07720 or noh:G5V57_13955 or gct:GC56T3_0826.
- GppppG + H2O -> GTP + H+ + GMP in the cytosol. Bis(5'-Nucleosyl)-Tetraphosphatase (Asymmetrical) (EC 3.6.1.17), encoded by spiu:SPICUR_01430.
- H2O + ATP -> PPi + AMP + 2 H+ in the cytosol. ATP Pyrophosphatase (EC 3.6.1.8), encoded by hco:LOKO_01610.

Genes: the:GQS_05135, fgg:FSB75_12625, mmal:CKJ54_13250, pho:PH1001, bur:Bcep18194_A5275, plul:FOB45_19490, bur:Bcep18194_B0137, bpyr:ABD05_08810, bur:Bcep18194_A5958, theh:G7079_11685, bur:Bcep18194_A3968, bcon:NL30_30800, sclo:SCLO_1018390, bcon:NL30_29640, edu:LIU_07020, rfs:C1I64_12835, cob:COB47_2045, aaxa:NCTC10138_00241, glj:GKIL_2027, nhl:Nhal_1696, thep:DYI95_007855, llu:AKJ09_10523, dein:DAAJ005_10710, obt:OPIT5_21185, rub:GBA63_18945, mtai:Mtai_v1c25500, shd:SUTH_00835, baz:BAMTA208_16985, bur:Bcep18194_B0162, tim:GMBLW1_08140, bvi:Bcep1808_7191, pcay:FRD00_24920, gps:C427_1952, prf:PeribacterA2_0184, masw:AM586_11890, ges:VT84_08615, hha:Hhal_2185, hco:LOKO_01610, pter:C2L65_03785, bmec:WJ16_26425, bsu:BSU32510, mta:Moth_1960, bur:Bcep18194_A3924, bcep:APZ15_07810, actn:L083_1198, bmj:BMULJ_01793, bih:BIP78_1623, mdv:C5Q96_06450, ppoy:RE92_06280, ase:ACPL_680, bct:GEM_5369, bur:Bcep18194_A5562, rle:RL1593, ape:APE_2080.1, bana:BARAN1_0077, bur:Bcep18194_A5279, buq:AC233_09140, bpyr:ABD05_16450, tom:BWR18_03095, fri:FraEuI1c_6737, oac:Oscil6304_5106, moc:BB934_40155, msl:Msil_1887, oni:Osc7112_0678, rhl:LPU83_pLPU83d0820, tig:THII_1930, lep:Lepto7376_4199, mic:Mic7113_3606, dja:HY57_20730, bof:FQV39_14950, pga:PGA1_c33620, aba:Acid345_2395, len:LEP3755_10520, rca:Rcas_3177, mmes:MMSR116_21660, rhz:RHPLAN_69280, cap:CLDAP_05270, arp:NIES39_E02730, noh:G5V57_28390, sulr:B649_05835, rsi:Runsl_2787, rhz:RHPLAN_22740, bok:DM82_134, reh:H16_A0674, meso:BSQ44_06400, len:LEP3755_66330, lfs:HFV01_24045, same:SAMCFNEI73_pA0217, fae:FAES_1872, cyt:cce_4928, mic:Mic7113_2205, mic:Mic7113_1899, pser:ABRG53_f005, ter:Tery_3412, rga:RGR602_CH00817, psin:CAK95_11700, rrs:RoseRS_2694, oxy:HCG48_15465, hyg:AUC43_15555, bcep:APZ15_28455, bur:Bcep18194_B2537, kgy:EHF36_08190, nio:NITINOP_1277, rpx:Rpdx1_0803, maqu:Maq22A_c18930, brq:CIT40_27720, mtea:DK419_27425, pmob:HG718_01310, rpt:Rpal_0824, bur:Bcep18194_A5802, bcon:NL30_25600, bur:Bcep18194_A5495, slac:SKTS_36270, rop:ROP_09870, nmv:NITMOv2_0338, bcn:Bcen_1861, bcon:NL30_11875, bur:Bcep18194_A5116, ccup:BKK81_12205, bur:Bcep18194_A4109, bcep:APZ15_11195, bur:Bcep18194_C6634, syf:Synpcc7942_2454, bcep:APZ15_06515, bur:Bcep18194_A6114, cha:CHAB381_0833, tko:TK0194, mmil:sm9_1399, bur:Bcep18194_A5301, bcon:NL30_26190, bur:Bcep18194_A5102, bur:Bcep18194_C6526, bur:Bcep18194_B0211, bur:Bcep18194_A5954, parb:CJU94_37045, bcon:NL30_21105, bur:Bcep18194_A3679, rpf:Rpic12D_4673, mkr:MKOR_38700, parb:CJU94_37055, bcep:APZ15_08650, pbq:C3V37_07720, noh:G5V57_13955, gct:GC56T3_0826, bcep:APZ15_08665, bur:Bcep18194_A3252, vpe:Varpa_2411, bur:Bcep18194_A5299, bur:Bcep18194_A4131, bcn:Bcen_0541, bur:Bcep18194_B2118, bcon:NL30_29520, bcon:NL30_20865, bur:Bcep18194_A5276, bur:Bcep18194_A3752, nao:Y958_17400, bcn:Bcen_0749, nko:Niako_0641, phh:AFB00_23475, ruk:A4V00_16220, bcj:BCAL3261, cola:DBO93_11300, bcep:APZ15_19935, bcj:BCAL3336, bur:Bcep18194_A5278, tav:G4V39_10830, bcep:APZ15_10245, tid:Thein_0147, bur:Bcep18194_A6244, bur:Bcep18194_A5879, bos:BSY19_1804, bcep:APZ15_08790, bur:Bcep18194_B2814, bmu:Bmul_1312, hco:LOKO_01542, bcep:APZ15_14515, bur:Bcep18194_A5277, bur:Bcep18194_B1300, bcep:APZ15_01025, bcep:APZ15_07365, spiu:SPICUR_01430, bcon:NL30_21090, bmec:WJ16_01600